AMP biosynthesis via de novo pathway in Salinicoccus kekensis

Class: Purine metabolism. Proteins placed by automatic annotation (unreviewed entries).

Sub-pathway: AMP from IMP
Step 1 of 2: adenylosuccinate synthase (EC 6.3.4.4). Genes: purA (SAMN05878391_2172, A0A285UPW4)
  IMP + L-aspartate + GTP = N(6)-(1,2-dicarboxyethyl)-AMP + GDP + phosphate + 2 H(+) [RHEA:15753]
Step 2 of 2: adenylosuccinate lyase (EC 4.3.2.2). Genes: SAMN05878391_1178 (A0A285UG90)
  (2S)-2-[5-amino-1-(5-phospho-beta-D-ribosyl)imidazole-4-carboxamido]succinate = 5-amino-1-(5-phospho-beta-D-ribosyl)imidazole-4-carboxamide + fumarate [RHEA:23920]
  N(6)-(1,2-dicarboxyethyl)-AMP = fumarate + AMP [RHEA:16853]
